# Aminoacyl-tRNA biosynthesis - Salipiger abyssi
KEGG pathway paby00970
Organism: Salipiger abyssi (Prokaryotes > Bacteria > Alphaproteobacteria > Salipiger)
The steps and any description are KEGG's general ones. This genome's genes are matched to them by orthology.
Class: Genetic Information Processing > Translation

[Reactions]
  L-Glutamate => L-Glutamyl-tRNA(Glu). tRNA(Glu) + L-Glutamate + ATP <=> L-Glutamyl-tRNA(Glu) + Diphosphate + AMP (R05578, EC 6.1.1.17). Catalysed by glutamyl-tRNA synthetase: Ga0080574_TMP2230, Ga0080574_TMP4275.

[Other genes on the map]
  Ga0080574_TMP4853: tRNA-Ala [K14218]
  Ga0080574_TMP4861: tRNA-Ala [K14218]
  Ga0080574_TMP4874: tRNA-Ala [K14218]
  Ga0080574_TMP4840: tRNA-Arg [K14219]
  Ga0080574_TMP4848: tRNA-Arg [K14219]
  Ga0080574_TMP4862: tRNA-Arg [K14219]
  Ga0080574_TMP4865: tRNA-Arg [K14219]
  Ga0080574_TMP4883: tRNA-Asn [K14220]
  Ga0080574_TMP4880: tRNA-Asp [K14221]
  Ga0080574_TMP4881: tRNA-Asp [K14221]
  Ga0080574_TMP4867: tRNA-Cys [K14222]
  Ga0080574_TMP4878: tRNA-Gln [K14223]
  Ga0080574_TMP4837: tRNA-Glu [K14224]
  Ga0080574_TMP4844: tRNA-Gly [K14225]
  Ga0080574_TMP4845: tRNA-Gly [K14225]
  Ga0080574_TMP4860: tRNA-Gly [K14225]
  Ga0080574_TMP4884: tRNA-Gly [K14225]
  Ga0080574_TMP4839: tRNA-His [K14226]
  Ga0080574_TMP4854: tRNA-Ile [K14227]
  Ga0080574_TMP4873: tRNA-Ile [K14227]
  Ga0080574_TMP4843: tRNA-Leu [K14228]
  Ga0080574_TMP4856: tRNA-Leu [K14228]
  Ga0080574_TMP4857: tRNA-Leu [K14228]
  Ga0080574_TMP4866: tRNA-Leu [K14228]
  Ga0080574_TMP4887: tRNA-Leu [K14228]
  Ga0080574_TMP4864: tRNA-Lys [K14229]
  Ga0080574_TMP4846: tRNA-Met [K14230]
  Ga0080574_TMP4849: tRNA-Met [K14230]
  Ga0080574_TMP4879: tRNA-Met [K14230]
  Ga0080574_TMP4842: tRNA-Phe [K14231]
  Ga0080574_TMP4863: tRNA-Pro [K14232]
  Ga0080574_TMP4882: tRNA-Pro [K14232]
  Ga0080574_TMP4885: tRNA-Pro [K14232]
  Ga0080574_TMP4859: tRNA-Ser [K14233]
  Ga0080574_TMP4868: tRNA-Ser [K14233]
  Ga0080574_TMP4871: tRNA-Ser [K14233]
  Ga0080574_TMP4886: tRNA-Ser [K14233]
  Ga0080574_TMP4838: tRNA-Thr [K14234]
  Ga0080574_TMP4841: tRNA-Thr [K14234]
  Ga0080574_TMP4858: tRNA-Thr [K14234]
  Ga0080574_TMP4847: tRNA-Trp [K14235]
  Ga0080574_TMP4869: tRNA-Val [K14237]
  Ga0080574_TMP4870: tRNA-Val [K14237]
  Ga0080574_TMP4888: tRNA-Val [K14237]
  Ga0080574_TMP1353: aspartyl/glutamyl-tRNA(Asn/Gln) amidotransferase subunit
  Ga0080574_TMP1728: aspartyl-tRNA(Asn)/glutamyl-tRNA(Gln) amidotransferase subunit
  Ga0080574_TMP271: aspartyl-tRNA(Asn)/glutamyl-tRNA(Gln) amidotransferase subunit
  Ga0080574_TMP815: aspartyl-tRNA(Asn)/glutamyl-tRNA(Gln) amidotransferase subunit
  Ga0080574_TMP3549: aspartyl/glutamyl-tRNA(Asn/Gln) amidotransferase subunit
  Ga0080574_TMP1352: aspartyl/glutamyl-tRNA(Asn/Gln) amidotransferase subunit
